L-arginine biosynthesis in Thermomonas fusca

Class: Amino-acid biosynthesis. Proteins placed by automatic annotation (unreviewed entries).

Sub-pathway: N(2)-acetyl-L-ornithine from L-glutamate
Step 2 of 4: acetylglutamate kinase (EC 2.7.2.8). Genes: E5S66_12585 (A0A5R9PBC1)
  N-acetyl-L-glutamate + ATP = N-acetyl-L-glutamyl 5-phosphate + ADP [RHEA:14629]
Step 3 of 4: N-acetyl-gamma-glutamyl-phosphate reductase (EC 1.2.1.38). Genes: argC (E5S66_12580, A0A5R9PDH9)
  N-acetyl-L-glutamate 5-semialdehyde + phosphate + NADP(+) = N-acetyl-L-glutamyl 5-phosphate + NADPH + H(+) [RHEA:21588]
Step 4 of 4: acetylornithine transaminase (EC 2.6.1.11). Genes: argD (E5S66_11725, A0A5R9PBM0)
  N(2)-acetyl-L-ornithine + 2-oxoglutarate = N-acetyl-L-glutamate 5-semialdehyde + L-glutamate [RHEA:18049]

Sub-pathway: carbamoyl phosphate from bicarbonate
Step 1 of 1: carbamoyl-phosphate synthase (glutamine-hydrolyzing) (EC 6.3.5.5). Genes: carA (E5S66_07220, A0A5R9PH15)
  hydrogencarbonate + L-glutamine + 2 ATP + H2O = carbamoyl phosphate + L-glutamate + 2 ADP + phosphate + 2 H(+) [RHEA:18633]
  L-glutamine + H2O = L-glutamate + NH4(+) [RHEA:15889]
Step 1 of 1: carbamoyl-phosphate synthase (glutamine-hydrolyzing) (EC 6.3.5.5); carbamoyl-phosphate synthase (ammonia) (EC 6.3.4.16). Genes: carB (E5S66_07225, A0A5R9PFJ1)
  hydrogencarbonate + L-glutamine + 2 ATP + H2O = carbamoyl phosphate + L-glutamate + 2 ADP + phosphate + 2 H(+) [RHEA:18633]
  hydrogencarbonate + NH4(+) + 2 ATP = carbamoyl phosphate + 2 ADP + phosphate + 2 H(+) [RHEA:18029]

Sub-pathway: L-arginine from L-ornithine and carbamoyl phosphate
Step 3 of 3: argininosuccinate lyase (EC 4.3.2.1). Genes: argH (E5S66_12575, A0A5R9PCK1)
  2-(N(omega)-L-arginino)succinate = fumarate + L-arginine [RHEA:24020]

Not placed at a step:
Member: N-acetylornithine carbamoyltransferase (EC 2.1.3.9). Genes: argF' (E5S66_12600, A0A5R9PBU1)
  N(2)-acetyl-L-ornithine + carbamoyl phosphate = N(2)-acetyl-L-citrulline + phosphate + H(+) [RHEA:18609]
Member. Genes: argE' (E5S66_12590, A0A5R9PE06)
  N(2)-acetyl-L-citrulline + H2O = L-citrulline + acetate [RHEA:61092]
Other members. Genes: E5S66_12595 (A0A5R9PBB1)
